Entner-Doudoroff pathway in Yersinia pseudotuberculosis IP 32953

Class: Carbohydrate metabolism. Proteins placed by automatic annotation (unreviewed entries).

Member: phosphogluconate dehydratase (EC 4.2.1.12). Genes: edd (YPTB2565, Q669C2)
  6-phospho-D-gluconate = 2-dehydro-3-deoxy-6-phospho-D-gluconate + H2O [RHEA:17277]
